Pseudomonas fragariae (ex Marin et al. 2024) FMU-107

Carbohydrate-active enzymes of this genome, by CAZy family (locus or protein name [GenBank protein]).
Taxonomy ID: 3080056
Lineage: cellular organisms; Bacteria; Pseudomonadati; Pseudomonadota; Gammaproteobacteria; Pseudomonadales; Pseudomonadaceae; Pseudomonas
Glycoside Hydrolases (GH) in 40 proteins; GlycosylTransferases (GT) in 54 proteins; Polysaccharide Lyases (PL) in 8 proteins; Carbohydrate Esterases (CE) in 2 proteins; Carbohydrate-Binding Modules (CBM) in 9 proteins

GH1 (1): ACTACF_12595 [XYT38231.1]
GH3 (5): ACTACF_20940 (BglX) [XYT34645.1]; ACTACF_10340 [XYT37812.1]; ACTACF_09485 (NagZ) [XYT37648.1]; ACTACF_14945 [XYT33541.1]; ACTACF_18515 [XYT38553.1]
GH13 (4): ACTACF_11280 [XYT37986.1]; ACTACF_12385 (TreS) [XYT38193.1]; ACTACF_13760 [XYT33318.1]; ACTACF_13755 (TreS) [XYT33317.1]
GH15 (2): ACTACF_11325 [XYT37995.1]; ACTACF_10805 [XYT37897.1]
GH17+GT2 (1): ACTACF_05780 [XYT36948.1]
GH18+CBM12 (1): ACTACF_24735 [XYT38608.1]
GH19 (4): ACTACF_17395 [XYT33987.1]; ACTACF_12240 [XYT38166.1]; ACTACF_23910 [XYT35193.1]; ACTACF_07840 [XYT37334.1]
GH23 (3): ACTACF_09420 [XYT37637.1]; ACTACF_05445 (MltF) [XYT36886.1]; ACTACF_16365 [XYT33793.1]
GH23+CBM50+CBM50+CBM50 (1): ACTACF_07925 [XYT37350.1]
GH24 (1): ACTACF_00460 [XYT35963.1]
GH33 (2): ACTACF_18270 [XYT34157.1]; ACTACF_18340 [XYT34169.1]
GH39 (3): ACTACF_09780 [XYT37706.1]; ACTACF_09355 [XYT37624.1]; ACTACF_27125 [XYT35783.1]
GH68 (1): ACTACF_16010 [XYT33727.1]
GH73 (1): ACTACF_18075 (FlgJ) [XYT34119.1]
GH77 (1): ACTACF_11285 (MalQ) [XYT37987.1]
GH102 (1): ACTACF_03115 (MltA) [XYT36457.1]
GH103 (2): ACTACF_23145 [XYT35058.1]; ACTACF_23180 (MltB) [XYT35065.1]
GH128 (1): ACTACF_14930 [XYT33539.1]
GH186 (2): ACTACF_27135 [XYT35785.1]; ACTACF_01275 [XYT36113.1]
GT1 (1): ACTACF_13470 [XYT38390.1]
GT2 (14): ACTACF_03910 [XYT36594.1]; ACTACF_04590 (Alg8) [XYT36727.1]; ACTACF_09790 [XYT37708.1]; ACTACF_15825 [XYT33691.1]; ACTACF_03855 [XYT38447.1]; ACTACF_09815 [XYT37713.1]; ACTACF_25090 [XYT35410.1]; ACTACF_04990 [XYT38454.1]; ACTACF_03880 [XYT36588.1]; ACTACF_03810 [XYT36576.1]; ACTACF_01280 (MdoH) [XYT36114.1]; ACTACF_18055 [XYT34115.1]; ACTACF_24370 (ArnC) [XYT35278.1]; ACTACF_03225 [XYT36478.1]
GT2+GT2 (4): ACTACF_18180 [XYT34139.1]; ACTACF_03895 [XYT36591.1]; ACTACF_03210 [XYT36475.1]; ACTACF_03865 [XYT36585.1]
GT2+GT2+GT4 (1): ACTACF_18060 [XYT34116.1]
GT4 (12): ACTACF_09785 [XYT37707.1]; ACTACF_18980 [XYT34282.1]; ACTACF_09360 [XYT37625.1]; ACTACF_09770 [XYT37704.1]; ACTACF_01955 [XYT36239.1]; ACTACF_04285 [XYT36667.1]; ACTACF_09775 [XYT37705.1]; ACTACF_09350 [XYT37623.1]; ACTACF_01920 [XYT36232.1]; ACTACF_21055 [XYT38581.1]; ACTACF_12585 (fragment) [XYT38229.1]; ACTACF_09345 [XYT37622.1]
GT5 (1): ACTACF_11295 (GlgA) [XYT37989.1]
GT9 (2): ACTACF_01910 (WaaF) [XYT36230.1]; ACTACF_01915 (WaaC) [XYT36231.1]
GT19 (1): ACTACF_05900 (LpxB) [XYT36972.1]
GT28 (1): ACTACF_21615 (MurG) [XYT34773.1]
GT30 (1): ACTACF_02020 (WaaA) [XYT36252.1]
GT35 (1): ACTACF_01260 [XYT36110.1]
GT51 (4): ACTACF_03630 (MrcB) [XYT36550.1]; ACTACF_22970 (PbpC) [XYT35023.1]; ACTACF_01165 [XYT38655.1]; ACTACF_01550 (MtgA) [XYT38660.1]
GT73 (1): ACTACF_13685 [XYT38432.1]
GT83 (1): ACTACF_24385 (ArnT) [XYT35281.1]
GT104 (1): ACTACF_19020 (EarP) [XYT34289.1]
GT119 (2): ACTACF_23185 (RodA) [XYT38592.1]; ACTACF_21620 (FtsW) [XYT34774.1]
GTnc (4): ACTACF_01970 [XYT36242.1]; ACTACF_04400 [XYT36690.1]; ACTACF_11250 [XYT37980.1]; ACTACF_14005 (fragment) [XYT38515.1]
PL1 (3): ACTACF_13235 [XYT38343.1]; ACTACF_14800 [XYT33514.1]; ACTACF_13180 [XYT38332.1]
PL3 (1): ACTACF_10230 [XYT37790.1]
PL4 (1): ACTACF_13185 [XYT38333.1]
PL5 (1): ACTACF_04560 [XYT36721.1]
PL7 (2): ACTACF_08850 [XYT38482.1]; ACTACF_01745 [XYT36201.1]
CE4 (1): ACTACF_08525 (PuuE) [XYT37466.1]
CE11 (1): ACTACF_21585 (LpxC) [XYT34767.1]
CBM48+GH13 (3): ACTACF_11270 (GlgX) [XYT37984.1]; ACTACF_11290 (TreZ) [XYT37988.1]; ACTACF_13750 (GlgB) [XYT33316.1]
CBM50 (4): ACTACF_00215 (LysM) [XYT35917.1]; ACTACF_02190 [XYT36284.1]; ACTACF_05985 [XYT36987.1]; ACTACF_26715 [XYT35712.1]